Phosphatidylethanolamine biosynthesis in Erythrobacter sanguineus

Class: Phospholipid metabolism. Proteins placed by automatic annotation (unreviewed entries).

Sub-pathway: phosphatidylethanolamine from CDP-diacylglycerol
Step 2 of 2: phosphatidylserine decarboxylase (EC 4.1.1.65). Genes: psd (SAMN02745193_00538, A0A1M7RXA9), psd (SAMN02745193_01355, A0A1M7SA86)
  a 1,2-diacyl-sn-glycero-3-phospho-L-serine + H(+) = a 1,2-diacyl-sn-glycero-3-phosphoethanolamine + CO2 [RHEA:20828]
